A KEGG organism pathway
Organism: Acholeplasma laidlawii (Prokaryotes > Bacteria > Mycoplasmatota > Acholeplasma)
Projected from a reference pathway through KEGG orthologs, so not all of it need apply to this organism.

Reactions
3-Dehydrosphinganine => Oxidized ceramide. 3-Dehydrosphinganine + Acyl-CoA <=> Oxidized ceramide + CoA (R13552, EC 2.3.1.-). Catalysed by bacterial ceramide synthase: ACL_0450.
Glucosylceramide => N-Acylsphingosine. Glucosylceramide + H2O <=> D-Glucose + N-Acylsphingosine (R01498, EC 3.2.1.45). Catalysed by glucosylceramidase: ACL_0726.
Gangliotriaosylceramide-II3 sulfate => Lactosylceramide sulfate. Gangliotriaosylceramide-II3 sulfate + H2O <=> Lactosylceramide sulfate + N-Acetyl-D-galactosamine (R12963, EC 3.2.1.52). Catalysed by hexosaminidase: ACL_1195.
Globoside => alpha-D-Galactosyl-(1->4)-beta-D-galactosyl-(1->4)-beta-D-glucosyl-(1<->1)-ceramide. alpha-D-Galactosyl-(1->4)-beta-D-galactosyl-(1->4)-beta-D-glucosyl-(1<->1)-ceramide + N-Acetyl-D-galactosamine <=> Globoside + H2O (R04184, EC 3.2.1.52). Catalysed by hexosaminidase: ACL_1195.
N-Acetyl-D-galactosaminyl-(N-acetylneuraminyl)-D-galactosyl-D-glucosylceramide => GM3. N-Acetyl-D-galactosaminyl-(N-acetylneuraminyl)-D-galactosyl-D-glucosylceramide + H2O <=> GM3 + N-Acetyl-D-galactosamine (R04586, EC 3.2.1.52). Catalysed by hexosaminidase: ACL_1195.
GA2 => Lactosylceramide. GA2 + H2O <=> Lactosylceramide + N-Acetyl-D-galactosamine (R03492, EC 3.2.1.52). Catalysed by hexosaminidase: ACL_1195.
D-Glucosylsphingosine => Sphingosine. D-Glucosylsphingosine + H2O <=> D-Glucose + Sphingosine (R13178, EC 3.2.1.45). Catalysed by glucosylceramidase: ACL_0726.

Name of this pathway: Sphingolipid metabolism - Acholeplasma laidlawii
KEGG pathway acl00600
Class: Metabolism > Lipid metabolism
